Ubiquinone biosynthesis in Candidatus Bathyarchaeota archaeon

Genome GCA_020344435.1 (Other_Archaea); 3 of 9 orthologous groups present.

- UbiA, 4-hydroxybenzoate polyprenyltransferase (COG0382; EC 2.5.1.39): JSW53_04560 (UCC33064.1, 281 aa)
- UbiD, 3-polyprenyl-4-hydroxybenzoate decarboxylase catalytic subunit (COG0043; EC 4.1.1.98): JSW53_00010 (UCC33437.1, 435 aa), JSW53_04060 (UCC32974.1, 400 aa)
- UbiG, 2-polyprenyl-6-hydroxyphenol methylase (COG2227; EC 2.1.1.222): JSW53_05665 (UCC33255.1, 207 aa)
Not found in this genome: UbiC (COG3161), UbiX (COG0163), UbiH (COG0654), AarF (COG0661), COQ7 (COG2941), COQ4 (COG5031)
